Regulon: Carubv10020715m.g targets
Species: Capsella rubella
Database: PlantRegMap
Method: promoter scan with the factor's binding motif, no further support

Genes with the motif in their promoter (202):
Carubv10000124m.g Carubv10000714m.g Carubv10000785m.g Carubv10000848m.g Carubv10000982m.g Carubv10001041m.g Carubv10001081m.g Carubv10001142m.g Carubv10001246m.g Carubv10001346m.g Carubv10001556m.g Carubv10001680m.g Carubv10001764m.g Carubv10001785m.g Carubv10001895m.g Carubv10002276m.g Carubv10002576m.g Carubv10002906m.g Carubv10003093m.g Carubv10003152m.g Carubv10003378m.g Carubv10003550m.g Carubv10003607m.g Carubv10003642m.g Carubv10003766m.g
Carubv10003859m.g Carubv10004003m.g Carubv10004060m.g Carubv10004080m.g Carubv10004208m.g Carubv10004440m.g Carubv10004594m.g Carubv10004820m.g Carubv10004834m.g Carubv10004874m.g Carubv10005154m.g Carubv10005250m.g Carubv10005387m.g Carubv10005402m.g Carubv10005458m.g Carubv10005513m.g Carubv10005599m.g Carubv10005661m.g Carubv10005794m.g Carubv10005864m.g Carubv10005870m.g Carubv10005925m.g Carubv10005953m.g Carubv10006048m.g Carubv10006243m.g
Carubv10006337m.g Carubv10006419m.g Carubv10006448m.g Carubv10006565m.g Carubv10006954m.g Carubv10007449m.g Carubv10007510m.g Carubv10007536m.g Carubv10007548m.g Carubv10007610m.g Carubv10007940m.g Carubv10008601m.g Carubv10008651m.g Carubv10008772m.g Carubv10008996m.g Carubv10009217m.g Carubv10009272m.g Carubv10009431m.g Carubv10009689m.g Carubv10009883m.g Carubv10009952m.g Carubv10010046m.g Carubv10010337m.g Carubv10010620m.g Carubv10010634m.g
Carubv10010789m.g Carubv10010831m.g Carubv10010904m.g Carubv10010925m.g Carubv10010930m.g Carubv10011063m.g Carubv10011195m.g Carubv10011336m.g Carubv10011690m.g Carubv10011933m.g Carubv10011988m.g Carubv10012289m.g Carubv10012333m.g Carubv10012522m.g Carubv10012966m.g Carubv10012975m.g Carubv10013206m.g Carubv10013301m.g Carubv10013509m.g Carubv10013510m.g Carubv10013600m.g Carubv10013698m.g Carubv10013821m.g Carubv10013964m.g Carubv10013984m.g
Carubv10014064m.g Carubv10014118m.g Carubv10014140m.g Carubv10014214m.g Carubv10014481m.g Carubv10014764m.g Carubv10014971m.g Carubv10015017m.g Carubv10015307m.g Carubv10015458m.g Carubv10015634m.g Carubv10016220m.g Carubv10016240m.g Carubv10016391m.g Carubv10016667m.g Carubv10016775m.g Carubv10016804m.g Carubv10016825m.g Carubv10016852m.g Carubv10016871m.g Carubv10017068m.g Carubv10017076m.g Carubv10017155m.g Carubv10017159m.g Carubv10017220m.g
Carubv10017244m.g Carubv10017302m.g Carubv10017378m.g Carubv10017409m.g Carubv10017453m.g Carubv10017500m.g Carubv10017509m.g Carubv10017528m.g Carubv10017545m.g Carubv10017561m.g Carubv10017580m.g Carubv10017735m.g Carubv10017780m.g Carubv10017835m.g Carubv10018156m.g Carubv10018208m.g Carubv10018218m.g Carubv10018344m.g Carubv10018662m.g Carubv10018741m.g Carubv10018933m.g Carubv10018944m.g Carubv10019022m.g Carubv10019542m.g Carubv10019842m.g
Carubv10020123m.g Carubv10020180m.g Carubv10020617m.g Carubv10020923m.g Carubv10020929m.g Carubv10021572m.g Carubv10021842m.g Carubv10022003m.g Carubv10022057m.g Carubv10022130m.g Carubv10022264m.g Carubv10022418m.g Carubv10022423m.g Carubv10022430m.g Carubv10022885m.g Carubv10022958m.g Carubv10023264m.g Carubv10023780m.g Carubv10023844m.g Carubv10023863m.g Carubv10023879m.g Carubv10024278m.g Carubv10024305m.g Carubv10024480m.g Carubv10024514m.g
Carubv10024623m.g Carubv10025195m.g Carubv10025785m.g Carubv10025923m.g Carubv10026000m.g Carubv10026062m.g Carubv10026126m.g Carubv10026444m.g Carubv10026650m.g Carubv10026753m.g Carubv10026916m.g Carubv10026930m.g Carubv10027256m.g Carubv10027270m.g Carubv10027377m.g Carubv10027385m.g Carubv10027431m.g Carubv10027539m.g Carubv10027567m.g Carubv10027674m.g Carubv10027872m.g Carubv10028052m.g Carubv10028116m.g Carubv10028217m.g Carubv10028555m.g
Carubv10028566m.g Carubv10028673m.g
